Pathway: Various types of N-glycan biosynthesis - Triticum aestivum (bread wheat)
KEGG pathway taes00513
Organism: Triticum aestivum (bread wheat) (Eukaryotes > Plants > Monocots > Grass family)
The steps and any description are KEGG's general ones. This genome's genes are matched to them by orthology.
Class: Metabolism > Glycan biosynthesis and metabolism

Reactions:
- (Glc)3 (GlcNAc)2 (Man)9 (PP-Dol)1 + Protein asparagine => Dolichyl diphosphate + (Glc)3 (GlcNAc)2 (Man)9 (Asn)1. Protein asparagine + G00008 <=> Dolichyl diphosphate + G00009 (R05976, EC 2.4.99.18). Catalysed by dolichyl-diphosphooligosaccharide---protein glycosyltransferase: 123063482, 123079031, 123191025; dolichyl-diphosphooligosaccharide---protein glycosyltransferase subunit 2 (ribophorin II): 123071903, 123080221; dolichyl-diphosphooligosaccharide---protein glycosyltransferase subunit DAD1/OST2: 123160457, 123160639; dolichyl-diphosphooligosaccharide---protein glycosyltransferase subunit DDOST/WBP1: 123148606; dolichyl-diphosphooligosaccharide---protein glycosyltransferase subunit MAGT1/TUSC3: 123148765, 123156723, 123164794; transmembrane protein 258: 123148027; dolichyl-diphosphooligosaccharide--protein glycosyltransferase subunit KCP2: 123137307.
- (GlcNAc)2 (Man)9 (Asn)1 => (GlcNAc)2 (Man)8 (Asn)1. H2O + G00011 <=> D-Mannose + G10694 (R06722, EC 3.2.1.209). Catalysed by endoplasmic reticulum Man9GlcNAc2 1,2-alpha-mannosidase: 123041929, 123116155, 123180779.
- (GlcNAc)2 (Man)8 (Asn)1 => (GlcNAc)2 (Man)5 (Asn)1. G10694 + 3 H2O <=> G00012 + 3 D-Mannose (R12479, EC 3.2.1.113). Catalysed by mannosyl-oligosaccharide alpha-1,2-mannosidase: 123046524, 123054381, 123190260.
- (GlcNAc)3 (Man)5 (Asn)1 => (GlcNAc)3 (Man)3 (Asn)1. G00013 + 2 H2O <=> G00014 + 2 alpha-D-Mannose (R05984, EC 3.2.1.114). Catalysed by alpha-mannosidase II: 123149332.
- (GlcNAc)3 (Man)3 (Asn)1 => (GlcNAc)4 (Man)3 (Asn)1. UDP-N-acetyl-D-glucosamine + G00014 <=> UDP + G00015 (R05985, EC 2.4.1.143). Catalysed by alpha-1,6-mannosyl-glycoprotein beta-1,2-N-acetylglucosaminyltransferase: 123145934.
- UDP-N-acetyl-D-glucosamine + N-Acetyl-D-glucosaminyldiphosphodolichol <=> UDP + N,N'-Chitobiosyldiphosphodolichol (R05970, EC 2.4.1.141). Catalysed by beta-1,4-N-acetylglucosaminyltransferase: 123128051.
- GDP-D-mannose + G00003 <=> GDP + G00004 (R05973, EC 2.4.1.132). Catalysed by alpha-1,3/alpha-1,6-mannosyltransferase: 123190372.
- GDP-D-mannose + G00004 <=> GDP + G00005 (R06238, EC 2.4.1.257). Catalysed by alpha-1,3/alpha-1,6-mannosyltransferase: 123190372.
- Dolichyl phosphate D-mannose + G00006 <=> Dolichyl phosphate + G10595 (R06258, EC 2.4.1.258). Catalysed by alpha-1,3-mannosyltransferase: 123060251.

Interactions and regulation (reference wiring, genes placed by orthology):
- Key: -> activation, -| inhibition, => induced expression, =| repressed expression, --- binding, -+- dissociation, ..> indirect effect, -/- lost interaction, ... state change.
- 123041929 [MAN1B]/123116155 [MAN1B]/123180779 [MAN1B] is linked to 123046524 [MAN1A_C]/123054381 [MAN1A_C]/123190260 [MAN1A_C] (relation type not given)
- 123149332 [MAN2] is linked to 123145934 [MGAT2] (relation type not given)
- 123102927 [FUT13]/123111028 [FUT13]/123120087 [FUT13] is linked to 123041089 [HEXA_B] group (123041089 [HEXA_B], 123049096 [HEXA_B], 123055958 [HEXA_B], 123062898 [HEXA_B], 123071757 [HEXA_B], 123080086 [HEXA_B], 123092947 [HEXA_B], 123098218 [HEXA_B], 123105862 [HEXA_B], 123133269 [HEXA_B], 123180066 [HEXA_B], 123182032 [HEXA_B], 123185045 [HEXA_B], 123187816 [HEXA_B]) (relation type not given)

Other genes on the map:
- 123165909: alpha-1,2-galactosyltransferase gmh3-like [K05531; EC 2.4.1.-]
- 123041089: beta-hexosaminidase 2-like [K12373; EC 3.2.1.52]
- 123049096: beta-hexosaminidase 2-like [K12373; EC 3.2.1.52]
- 123055958: beta-hexosaminidase 3-like [K12373; EC 3.2.1.52]
- 123062898: beta-hexosaminidase 3-like [K12373; EC 3.2.1.52]
- 123071757: beta-hexosaminidase 3-like [K12373; EC 3.2.1.52]
- 123080086: beta-hexosaminidase 3-like [K12373; EC 3.2.1.52]
- 123092947: beta-hexosaminidase 2-like [K12373; EC 3.2.1.52]
- 123098218: beta-hexosaminidase 2-like [K12373; EC 3.2.1.52]
- 123105862: beta-hexosaminidase 1-like [K12373; EC 3.2.1.52]
- 123133269: beta-hexosaminidase 3-like [K12373; EC 3.2.1.52]
- 123180066: beta-hexosaminidase 1-like [K12373; EC 3.2.1.52]
- 123182032: beta-hexosaminidase 3-like isoform X1 [K12373; EC 3.2.1.52]
- 123185045: beta-hexosaminidase 2-like [K12373; EC 3.2.1.52]
- 123187816: beta-hexosaminidase 1-like [K12373; EC 3.2.1.52]
- 123102927: alpha-1,4-fucosyltransferase [K14412; EC 2.4.1.65]
- 123111028: alpha-1,4-fucosyltransferase [K14412; EC 2.4.1.65]
- 123120087: alpha-1,4-fucosyltransferase [K14412; EC 2.4.1.65]

Modules complete in this genome:
- N-glycosylation by oligosaccharyltransferase (M00072)
